# Cell cycle organisation > organellar DNA replication > DNA recombination > Holliday junction resolvase (MOC1)

Organism: Tripterygium wilfordii
Source: MapMan bin assignment (PLAZA 5.0)

Genes assigned to this bin (1):
- TWI31G1447

Identifier: 13.5.7.3
Parent bin: Cell cycle organisation > organellar DNA replication > DNA recombination
